A KEGG organism pathway
Organism: Aphelocoma coerulescens (scrub jay) (Eukaryotes > Animals > Birds > Passeriformes)
Genes are placed on KEGG's reference pathway by orthology. The organism may not use every step.
Only part of this genome's gene assignments is listed here.

## Genes
* CD80 (138115848): CD80 antigen [K05412]
* CD86 (138119539): CD86 antigen [K05413]
* CXADR (138114517): coxsackievirus and adenovirus receptor [K06788]

The pathway described above: Virion - Adenovirus - Aphelocoma coerulescens (scrub jay)
KEGG pathway acoe03267
Class: Genetic Information Processing > Information processing in viruses
